microRNA pathway
Ictidomys tridecemlineatus, Rat Genome Database Pathway Ontology annotations

MicroRNAs (miRNAs) are a large family of small RNAs involved in the post-transcriptional regulation of gene expression. The biogenesis and function of miRNA is subject to complex control. Deregulation of miRNA expression has been linked to many diseases including cancer.

Identifier: PW:0000808
Parent terms: is a small non-coding RNA pathway
Evidence codes: ISO sequence orthology

Genes annotated directly (33):
- Adar (adenosine deaminase RNA specific): ISO PMID:22001383
- Adarb1 (adenosine deaminase RNA specific B1): ISO PMID:22001383
- Ago2 (argonaute RISC catalytic component 2): ISO PMID:20484662
- Ago4 (argonaute RISC component 4): ISO PMID:20484662
- Cnot1 (CCR4-NOT transcription complex subunit 1): ISO PMID:23337855
- Cnot10 (CCR4-NOT transcription complex subunit 10): ISO PMID:23337855
- Cnot2 (CCR4-NOT transcription complex subunit 2): ISO PMID:23337855
- Cnot3 (CCR4-NOT transcription complex subunit 3): ISO PMID:23337855
- Cnot6 (CCR4-NOT transcription complex subunit 6): ISO PMID:23337855
- Cnot6l (CCR4-NOT transcription complex subunit 6 like): ISO PMID:23337855
- Cnot7 (CCR4-NOT transcription complex subunit 7): ISO PMID:23337855
- Cnot8 (CCR4-NOT transcription complex subunit 8): ISO PMID:23337855
- Cnot9 (CCR4-NOT transcription complex subunit 9): ISO PMID:23337855
- Dcp1b (decapping mRNA 1B): ISO PMID:24352420
- Dcp2 (decapping mRNA 2): ISO PMID:24352420
- Ddx6 (DEAD-box helicase 6): ISO PMID:24352420
- Dgcr8 (DGCR8 microprocessor complex subunit): ISO PMID:20661255
- Dicer1 (dicer 1, ribonuclease III): ISO PMID:20661255
- Drosha (drosha ribonuclease III): ISO PMID:20661255
- Edc3 (enhancer of mRNA decapping 3): ISO PMID:24352420
- Edc4 (enhancer of mRNA decapping 4): ISO PMID:24352420
- Pabpc1 (poly(A) binding protein cytoplasmic 1): ISO PMID:23337855
- Pan2 (poly(A) specific ribonuclease subunit PAN2): ISO PMID:23337855
- Pan3 (poly(A) specific ribonuclease subunit PAN3): ISO PMID:23337855
- Patl1 (PAT1 homolog 1, processing body mRNA decay factor): ISO PMID:24352420
- Ran (RAN, member RAS oncogene family): ISO PMID:19965479
- Tarbp2 (TARBP2 subunit of RISC loading complex): ISO PMID:20661255
- Tnrc6a (trinucleotide repeat containing adaptor 6A): ISO PMID:20484662
- Tnrc6b (trinucleotide repeat containing adaptor 6B): ISO PMID:20484662
- Tnrc6c (trinucleotide repeat containing adaptor 6C): ISO PMID:20484662
- Tut4 (terminal uridylyl transferase 4): ISO PMID:23622238
- Tut7 (terminal uridylyl transferase 7): ISO PMID:23622238
- Xpo5 (exportin 5): ISO PMID:19965479
